Methylglyoxal Metabolism in Algiphilus aromaticivorans DG1253
Subsystem of EMBL GEMs Algiphilus aromaticivorans DG1253, a genome-scale metabolic model of Algiphilus aromaticivorans DG1253. It holds 5 reactions and 7 genes.
The model file names no subsystems; reactions are grouped by the subsystem or pathway that their identifiers have in BiGG, VMH, KEGG or MetaCyc, so a group may be only a fragment of its pathway.

- Dihydroxyacetone phosphate -> Methylglyoxal + Phosphate in the cytosol. Methylglyoxal synthase (EC 4.2.3.3), spontaneous (no gene).
- H+ + Methylglyoxal + NADPH -> Acetol + NADP+ in the cytosol. Aldose reductase (methylglyoxal) (EC 1.1.1.-), encoded by WP_043764996.1 or WP_043768842.1.
- H+ + Methylglyoxal + NADPH -> L-Lactaldehyde + NADP+ in the cytosol. L-Lactaldehyde:NADP+ 1-oxidoreductase (EC 1.2.1.49), encoded by WP_043766187.1.
- Reduced glutathione + Methylglyoxal -> (R)-S-Lactoylglutathione in the cytosol. Lactoylglutathione lyase (EC 4.4.1.5), encoded by WP_043767191.1.
- H2O + (R)-S-Lactoylglutathione -> Reduced glutathione + H+ + D-Lactate in the cytosol. Hydroxyacylglutathione hydrolase (EC 3.1.2.6), encoded by WP_043766172.1 or WP_043767065.1 or WP_043768000.1.